Secondary metabolism

Organism: Pistacia vera
Source: Plant Reactome R-PVE-2744344; GO: secondary metabolite biosynthetic process (GO:0044550)

Inferred computationally, by protein orthology, from the curated rice pathway; names of forms and residue numbers follow that pathway's proteins.

Part of: Metabolism and regulation
Sub-pathways:
- 13-LOX and 13-HPL pathway
- Anthocyanin biosynthesis (delphinidin 3-O-glucoside)
- Anthocyanin biosynthesis (pelargonidin 3-O-glucoside, cyanidin 3-O-glucoside)
- Carotenoid biosynthesis
- Coumarin biosynthesis (via 2-coumarate)
- Divinyl ether biosynthesis II (13-LOX)
- Ent-kaurene biosynthesis
- Flavonoid biosynthesis
- Galactosylcyclitol biosynthesis
- Geranylgeranyldiphosphate biosynthesis II (plastidic)
- Hydroxycinnamic acid serotonin amides biosynthesis
- Kievitone biosynthesis
- Lactucaxanthin biosynthesis
- Leucodelphinidin biosynthesis
- Leucopelargonidin and leucocyanidin biosynthesis
- Linear furanocoumarin biosynthesis
- Lycopene catabolism
- Maackiain biosynthesis
- Medicarpin biosynthesis
- Mevalonate pathway
- Momilactone biosynthesis
- Monoterpene biosynthesis
- Myo-inositol biosynthesis
- Oleoresin monoterpene volatiles biosynthesis
- Oleoresin sesquiterpene volatiles biosynthesis
- Oryzalexin A-F biosynthesis
- Oryzalexin S biosynthesis
- Oryzalide A biosynthesis
- Phaseic acid biosynthesis
- Phenylpropanoid biosynthesis, initial reactions
- Phenylpropanoid biosynthesis
- Phytic acid biosynthesis
- Phytocassane biosynthesis
- Phytyl-PP biosynthesis
- Pinobanksin biosynthesis
- Polyisoprenoid biosynthesis
- Resveratrol biosynthesis
- Salicylate biosynthesis
- Secologanin and strictosidine biosynthesis
- Sterol biosynthesis
- Suberin biosynthesis
- Tricin biosynthesis
- UDP-N-acetylgalactosamine biosynthesis
- Wighteone and luteone biosynthesis

Members (sub-pathways included) (142): EVM0003522, EVM0003858, EVM0006608, EVM0010165, EVM0010798, EVM0011319, EVM0012264, EVM0012708, EVM0013236, EVM0013551, EVM0013684, EVM0014768, EVM0014843, EVM0014955, EVM0015660, EVM0015884, EVM0017307, EVM0018090, EVM0022823, EVM0022997, EVM0023160, EVM0024874, EVM0024943, EVM0025609, EVM0030666, EVM0030926, LOC116105215, LOC116105608, LOC116105926, LOC116105928, LOC116106366, LOC116106681, LOC116108066, LOC116108141, LOC116108289, LOC116110251, LOC116110675, LOC116110708, LOC116112072, LOC116112416, LOC116113484, LOC116113521, LOC116113571, LOC116113617, LOC116113843, LOC116114181, LOC116115121, LOC116115279, LOC116115436, LOC116115806, LOC116115888, LOC116116752, LOC116116966, LOC116117483, LOC116117488, LOC116118051, LOC116118220, LOC116118627, LOC116119053, LOC116119221, LOC116119412, LOC116121079, LOC116121143, LOC116121687, LOC116121965, LOC116122320, LOC116122337, LOC116123639, LOC116123849, LOC116125242, LOC116125840, LOC116126345, LOC116127287, LOC116127371, LOC116127722, LOC116127794, LOC116128530, LOC116128798, LOC116129050, LOC116129431, LOC116129433, LOC116129480, LOC116130012, LOC116130072, LOC116130113, LOC116130343, LOC116130453, LOC116130601, LOC116130606, LOC116130619, LOC116130645, LOC116130864, LOC116131174, LOC116131527, LOC116132020, LOC116132029, LOC116132161, LOC116132182, LOC116132188, LOC116132253, LOC116132255, LOC116132258, LOC116132374, LOC116132533, LOC116132534, LOC116132553, LOC116132670, LOC116132741, LOC116132743, LOC116132921, LOC116132956, LOC116134244, LOC116134471, LOC116134501, LOC116135404, LOC116136764, LOC116138067, LOC116138369, LOC116138526, LOC116139079, LOC116139362, LOC116139459, LOC116139719, LOC116139943, LOC116141158, LOC116141166, LOC116141412, LOC116142016, LOC116142017, LOC116142881, LOC116143357, LOC116143362, LOC116143682, LOC116143852, LOC116143896, LOC116144389, LOC116144459, LOC116144549, LOC116144606, LOC116145436, LOC116145931, LOC116146931